Sucrose biosynthesis in Nostoc piscinale CENA21

Class: Glycan biosynthesis. Proteins placed by automatic annotation (unreviewed entries).

Sub-pathway: sucrose from D-fructose 6-phosphate and UDP-alpha-D-glucose
Step 2 of 2: sucrose-phosphate phosphatase (EC 3.1.3.24). Genes: ACX27_02245 (A0A0M4SNL3)
  sucrose 6(F)-phosphate + H2O = sucrose + phosphate [RHEA:19289]
